# Protein homeostasis > ubiquitin-proteasome system > ubiquitin-fold protein conjugation > RUB/NEDD8 conjugation (neddylation) > RUB ligase E3 activities

Organism: Daucus carota
Source: MapMan bin assignment (PLAZA 5.0)

Protein homeostasis > ubiquitin-proteasome system > ubiquitin-fold protein conjugation > RUB/NEDD8 conjugation (neddylation) > RUB ligase E3 activities > RUB ligase E3 protein (RBX1) (1):
DCAR_022690

Protein homeostasis > ubiquitin-proteasome system > ubiquitin-fold protein conjugation > RUB/NEDD8 conjugation (neddylation) > RUB ligase E3 activities > RUB ligase E3 protein (DCN1) (1):
- DCAR_016849

Identifier: 19.2.2.3.4
Parent bin: Protein homeostasis > ubiquitin-proteasome system > ubiquitin-fold protein conjugation > RUB/NEDD8 conjugation (neddylation)
Child terms with annotated genes: Protein homeostasis > ubiquitin-proteasome system > ubiquitin-fold protein conjugation > RUB/NEDD8 conjugation (neddylation) > RUB ligase E3 activities > RUB ligase E3 protein (RBX1) (1); Protein homeostasis > ubiquitin-proteasome system > ubiquitin-fold protein conjugation > RUB/NEDD8 conjugation (neddylation) > RUB ligase E3 activities > RUB ligase E3 protein (DCN1) (1)
